A KEGG organism pathway
Organism: Anaplasma ovis (Prokaryotes > Bacteria > Alphaproteobacteria > Anaplasma)
The steps and any description are KEGG's general ones. This genome's genes are matched to them by orthology.

[Reaction sequence 1 (genes listed for only part of it)]
Step 1: D-Glyceraldehyde 3-phosphate + Pyruvate <=> 1-Deoxy-D-xylulose 5-phosphate. Reaction R05636. No gene is listed for this step.
Step 2: 1-Deoxy-D-xylulose 5-phosphate => 2-C-Methyl-D-erythritol 4-phosphate. 2-C-Methyl-D-erythritol 4-phosphate + NADP+ <=> 1-Deoxy-D-xylulose 5-phosphate + NADPH + H+ (R05688, EC 1.1.1.267). Catalysed by 1-deoxy-D-xylulose-5-phosphate reductoisomerase: dxr (AOV_02620).
Step 3: 2-C-Methyl-D-erythritol 4-phosphate => 4-(Cytidine 5'-diphospho)-2-C-methyl-D-erythritol. 2-C-Methyl-D-erythritol 4-phosphate + CTP <=> 4-(Cytidine 5'-diphospho)-2-C-methyl-D-erythritol + Diphosphate (R05633, EC 2.7.7.60). Catalysed by 2-C-methyl-D-erythritol 4-phosphate cytidylyltransferase: ispD (AOV_04420).
Step 4: 4-(Cytidine 5'-diphospho)-2-C-methyl-D-erythritol => 2-Phospho-4-(cytidine 5'-diphospho)-2-C-methyl-D-erythritol. 4-(Cytidine 5'-diphospho)-2-C-methyl-D-erythritol + ATP <=> 2-Phospho-4-(cytidine 5'-diphospho)-2-C-methyl-D-erythritol + ADP (R05634, EC 2.7.1.148). Catalysed by 4-diphosphocytidyl-2-C-methyl-D-erythritol kinase: AOV_01665.
Step 5: 2-Phospho-4-(cytidine 5'-diphospho)-2-C-methyl-D-erythritol => 2-C-Methyl-D-erythritol 2,4-cyclodiphosphate. 2-Phospho-4-(cytidine 5'-diphospho)-2-C-methyl-D-erythritol <=> 2-C-Methyl-D-erythritol 2,4-cyclodiphosphate + CMP (R05637, EC 4.6.1.12). Catalysed by 2-C-methyl-D-erythritol 2,4-cyclodiphosphate synthase: AOV_04425.
Step 6: 2-C-Methyl-D-erythritol 2,4-cyclodiphosphate => 1-Hydroxy-2-methyl-2-butenyl 4-diphosphate. 2-C-Methyl-D-erythritol 2,4-cyclodiphosphate + 2 Reduced ferredoxin <=> 1-Hydroxy-2-methyl-2-butenyl 4-diphosphate + H2O + 2 Oxidized ferredoxin (R08689, EC 1.17.7.1). Catalysed by (E)-4-hydroxy-3-methylbut-2-enyl-diphosphate synthase: AOV_02610. Alternatively: 1-Hydroxy-2-methyl-2-butenyl 4-diphosphate + H2O + Oxidized flavodoxin <=> 2-C-Methyl-D-erythritol 2,4-cyclodiphosphate + Reduced flavodoxin (R10859, EC 1.17.7.3). Catalysed by (E)-4-hydroxy-3-methylbut-2-enyl-diphosphate synthase: AOV_02610.
Step 7: 1-Hydroxy-2-methyl-2-butenyl 4-diphosphate => Isopentenyl diphosphate. Reaction R05884. No gene is listed for this step.
Step 8: Isopentenyl diphosphate <=> Dimethylallyl diphosphate. Reaction R01123. No gene is listed for this step.

[Reaction sequence 2 (genes listed for only part of it)]
Step 1: Dimethylallyl diphosphate + Isopentenyl diphosphate => Geranyl diphosphate. Dimethylallyl diphosphate + Isopentenyl diphosphate <=> Diphosphate + Geranyl diphosphate (R01658, EC 2.5.1.1). Catalysed by farnesyl diphosphate synthase: ispA (AOV_03105).
Step 2: Geranyl diphosphate + Isopentenyl diphosphate => trans,trans-Farnesyl diphosphate. Geranyl diphosphate + Isopentenyl diphosphate <=> Diphosphate + trans,trans-Farnesyl diphosphate (R02003, EC 2.5.1.10). Catalysed by farnesyl diphosphate synthase: ispA.
Step 3: trans,trans-Farnesyl diphosphate + Isopentenyl diphosphate => Geranylgeranyl diphosphate. Reaction R02061. No gene is listed for this step.

[Further reactions]
  trans-Anhydromevalonate 5-phosphate => Isopentenyl phosphate. trans-Anhydromevalonate 5-phosphate <=> Isopentenyl phosphate + CO2 (R12895, EC 4.1.1.126). Catalysed by flavin prenyltransferase: AOV_02295.
  trans,trans-Farnesyl diphosphate => di-trans,poly-cis-Undecaprenyl diphosphate. trans,trans-Farnesyl diphosphate + 8 Isopentenyl diphosphate <=> di-trans,poly-cis-Undecaprenyl diphosphate + 8 Diphosphate (R06447, EC 2.5.1.31). Catalysed by undecaprenyl diphosphate synthase: uppS (AOV_00305).
  trans,trans-Farnesyl diphosphate => all-trans-Octaprenyl diphosphate. trans,trans-Farnesyl diphosphate + 5 Isopentenyl diphosphate <=> all-trans-Octaprenyl diphosphate + 5 Diphosphate (R09248, EC 2.5.1.90). Catalysed by octaprenyl-diphosphate synthase: AOV_05045.

The pathway described above: Terpenoid backbone biosynthesis - Anaplasma ovis
KEGG pathway aoh00900
Class: Metabolism > Metabolism of terpenoids and polyketides
